Organism: Pedobacter westerhofensis. Proteins placed by automatic annotation (unreviewed entries).

Sub-pathway: N(2)-acetyl-L-ornithine from L-glutamate
Step 2 of 4: acetylglutamate kinase (EC 2.7.2.8). Genes: argB (SAMN06265348_106343, A0A521DXN6)
  N-acetyl-L-glutamate + ATP = N-acetyl-L-glutamyl 5-phosphate + ADP [RHEA:14629]
Step 3 of 4: N-acetyl-gamma-glutamyl-phosphate reductase (EC 1.2.1.38). Genes: argC (SAMN06265348_106339, A0A521DXV7)
  N-acetyl-L-glutamate 5-semialdehyde + phosphate + NADP(+) = N-acetyl-L-glutamyl 5-phosphate + NADPH + H(+) [RHEA:21588]

Sub-pathway: carbamoyl phosphate from bicarbonate
Step 1 of 1: carbamoyl-phosphate synthase (glutamine-hydrolyzing) (EC 6.3.5.5). Genes: carA (SAMN06265348_105180, A0A521DBJ0)
  hydrogencarbonate + L-glutamine + 2 ATP + H2O = carbamoyl phosphate + L-glutamate + 2 ADP + phosphate + 2 H(+) [RHEA:18633]
  L-glutamine + H2O = L-glutamate + NH4(+) [RHEA:15889]

Sub-pathway: L-arginine from L-ornithine and carbamoyl phosphate
Step 3 of 3: argininosuccinate lyase (EC 4.3.2.1). Genes: argH (SAMN06265348_106346, A0A521DXQ5)
  2-(N(omega)-L-arginino)succinate = fumarate + L-arginine [RHEA:24020]

Not placed at a step:
Member: N-succinylornithine carbamoyltransferase (EC 2.1.3.11). Genes: argF' (SAMN06265348_106341, A0A521E014)
  N(2)-succinyl-L-ornithine + carbamoyl phosphate = N(2)-succinyl-L-citrulline + phosphate + H(+) [RHEA:25884]
Other members. Genes: SAMN06265348_106338 (A0A521DXM7)

Pathway: L-arginine biosynthesis (amino-acid biosynthesis) in Pedobacter westerhofensis.
